A KEGG organism pathway
Organism: Methanocorpusculum labreanum (Prokaryotes > Archaea > Methanobacteriota > Methanocorpusculum)
The steps and any description are KEGG's general ones. This genome's genes are matched to them by orthology.

## Reaction sequence 1 (genes listed for only part of it)
Step 1: GTP => 2,5-Diamino-6-(5-phospho-D-ribosylamino)pyrimidin-4(3H)-one. Reaction R00425. No gene is listed for this step.
Step 2: 2,5-Diamino-6-(5-phospho-D-ribosylamino)pyrimidin-4(3H)-one => 2,5-Diamino-6-(5-phospho-D-ribitylamino)pyrimidin-4(3H)-one. 2,5-Diamino-6-(5-phospho-D-ribosylamino)pyrimidin-4(3H)-one + NADH + H+ <=> 2,5-Diamino-6-(5-phospho-D-ribitylamino)pyrimidin-4(3H)-one + NAD+ (R09375, EC 1.1.1.302). Catalysed by 2,5-diamino-6-(ribosylamino)-4(3H)-pyrimidinone 5'-phosphate reductase: Mlab_0643, Mlab_0937. Alternatively: 2,5-Diamino-6-(5-phospho-D-ribosylamino)pyrimidin-4(3H)-one + NADPH + H+ <=> 2,5-Diamino-6-(5-phospho-D-ribitylamino)pyrimidin-4(3H)-one + NADP+ (R09376, EC 1.1.1.302). Catalysed by 2,5-diamino-6-(ribosylamino)-4(3H)-pyrimidinone 5'-phosphate reductase: Mlab_0643, Mlab_0937.
Step 3: 2,5-Diamino-6-(5-phospho-D-ribitylamino)pyrimidin-4(3H)-one => 5-Amino-6-(5'-phospho-D-ribitylamino)uracil. Reaction R09377. No gene is listed for this step.
Step 4: 5-Amino-6-(5'-phospho-D-ribitylamino)uracil => 5-Amino-6-(1-D-ribitylamino)uracil. Reaction R07280. No gene is listed for this step.
Step 5: New starting compound: D-Ribulose 5-phosphate => L-3,4-Dihydroxybutan-2-one 4-phosphate. D-Ribulose 5-phosphate <=> L-3,4-Dihydroxybutan-2-one 4-phosphate + Formate (R07281, EC 4.1.99.12). Catalysed by 3,4-dihydroxy 2-butanone 4-phosphate synthase: Mlab_0396.
Step 6: 5-Amino-6-(1-D-ribitylamino)uracil + L-3,4-Dihydroxybutan-2-one 4-phosphate => 6,7-Dimethyl-8-(D-ribityl)lumazine. 5-Amino-6-(1-D-ribitylamino)uracil + L-3,4-Dihydroxybutan-2-one 4-phosphate <=> 6,7-Dimethyl-8-(D-ribityl)lumazine + 2 H2O + Orthophosphate (R04457, EC 2.5.1.78). Catalysed by 6,7-dimethyl-8-ribityllumazine synthase: Mlab_0395.
Step 7: 6,7-Dimethyl-8-(D-ribityl)lumazine => Riboflavin. 2 6,7-Dimethyl-8-(D-ribityl)lumazine <=> Riboflavin + 5-Amino-6-(1-D-ribitylamino)uracil (R00066, EC 2.5.1.9). Catalysed by riboflavin synthase: Mlab_0397.
Step 8: Riboflavin => FMN. Reaction R00549. No gene is listed for this step.
Step 9: FMN => FAD. ATP + FMN <=> Diphosphate + FAD (R00161, EC 2.7.7.2). Catalysed by FAD synthetase: Mlab_0408.

## Further reactions
* Riboflavin => FMN. CTP + Riboflavin <=> CDP + FMN (R08574, EC 2.7.1.161). Catalysed by riboflavin kinase, archaea type: Mlab_1629.
* Dimethylallyl phosphate + Reduced FMN => Prenylated FMNH2. Dimethylallyl phosphate + Reduced FMN <=> Prenylated FMNH2 + Orthophosphate (R11225, EC 2.5.1.129). Catalysed by flavin prenyltransferase: Mlab_0058.
* Dimethylallyl diphosphate => Dimethylallyl phosphate. Dimethylallyl diphosphate + H2O <=> Dimethylallyl phosphate + Orthophosphate (R12896, EC 3.6.1.-). Catalysed by ADP-ribose diphosphatase: Mlab_0185.
* Prenol => Dimethylallyl phosphate. Prenol + ATP <=> Dimethylallyl phosphate + ADP (R12897, EC 2.7.1.-). Catalysed by hydroxyethylthiazole kinase: Mlab_1656.

This pathway is Riboflavin metabolism - Methanocorpusculum labreanum.
KEGG pathway mla00740
Class: Metabolism > Metabolism of cofactors and vitamins
